Organism: Oryza sativa Kitaake
Source: MapMan bin assignment (PLAZA 5.0)

Genes assigned to this bin (1):
- OsKitaake05g215200

MapMan bin: Protein modification > phosphorylation > CAMK protein kinase superfamily > protein kinase (CCaMK)
Identifier: 18.4.5.8
Parent bin: Protein modification > phosphorylation > CAMK protein kinase superfamily
